# Carbohydrate metabolism > sucrose metabolism > biosynthesis > sucrose-phosphate synthase

Organism: Populus trichocarpa
Source: MapMan bin assignment (PLAZA 5.0)

Genes assigned to this bin (7):
LOC18099919, LOC18107084, LOC18111090, LOC7458381, LOC7461652, LOC7477753, Potri.T124307

Identifier: 3.1.2.7
Parent bin: Carbohydrate metabolism > sucrose metabolism > biosynthesis
